thymine degradation

Organism: Pseudomonas fluorescens SBW25
Source: PFLU216595Cyc 22.5 (computationally predicted pathway/genome database)

Identifier: PWY-6430
Synonyms: uracil degradation (reductive)
Pathway class: Pyrimidine Nucleobase Degradation
Evidence: computational

Steps:
1. thymine + NADPH + H+ => 5,6-dihydrothymine + NADP+ (EC 1.3.1.2; RXN-11209)
   enzyme: dihydrothymine dehydrogenase, encoded by PFLU_RS19260; evidence: computational, PMID 15189570
2. 5,6-dihydrothymine + H2O => 3-(carbamoylamino)-2-methylpropanoate + H+ (EC 3.5.2.2; RXN-11211)
   enzyme: dihydropyrimidinase, encoded by hydA (PFLU_RS19250)
3. 3-(carbamoylamino)-2-methylpropanoate + H2O + 2 H+ => (R)-3-amino-2-methylpropanoate + ammonium + CO2 (EC 3.5.1.6; RXN-11210)
   no enzyme is linked to this step in the database

Genes (2): PFLU_RS19260, hydA
